Tyrosine metabolism - Brachyspira murdochii
KEGG pathway brm00350
Organism: Brachyspira murdochii (Prokaryotes > Bacteria > Spirochaetota > Brachyspira)
Derived from the reference map by orthology, which does not show that the pathway is active here.
Class: Metabolism > Amino acid metabolism

Reactions
- L-Tyrosine <=> 3-(4-Hydroxyphenyl)pyruvate. L-Tyrosine + 2-Oxoglutarate <=> 3-(4-Hydroxyphenyl)pyruvate + L-Glutamate (R00734, EC 2.6.1.1, 2.6.1.9). Catalysed by aspartate aminotransferase: Bmur_2610, Bmur_0519; histidinol-phosphate aminotransferase: Bmur_1615, Bmur_1623.
- 3,4-Dihydroxyphenylethyleneglycol <=> 3,4-Dihydroxymandelaldehyde. 3,4-Dihydroxyphenylethyleneglycol + NAD+ <=> 3,4-Dihydroxymandelaldehyde + NADH + H+ (R04880, EC 1.1.1.1). Catalysed by alcohol dehydrogenase: Bmur_1381.
